# One carbon pool by folate - Bradyrhizobium septentrionale
KEGG pathway bsep00670
Organism: Bradyrhizobium septentrionale (Prokaryotes > Bacteria > Alphaproteobacteria > Bradyrhizobium)
Genes are placed on KEGG's reference pathway by orthology. The organism may not use every step.
Class: Metabolism > Metabolism of cofactors and vitamins

[C1-unit interconversion, prokaryotes (module M00140, partly present)]
1) Tetrahydrofolate <=> 5,10-Methylenetetrahydrofolate. 5,10-Methylenetetrahydrofolate + Glycine + H2O <=> Tetrahydrofolate + L-Serine (R00945, EC 2.1.2.1). Catalysed by glycine hydroxymethyltransferase: HAP48_0005505, HAP48_0010135, HAP48_0039165, HAP48_0041380.
2) 5,10-Methylenetetrahydrofolate <=> 5,10-Methenyltetrahydrofolate. 5,10-Methylenetetrahydrofolate + NADP+ <=> 5,10-Methenyltetrahydrofolate + NADPH (R01220, EC 1.5.1.5). Catalysed by methylenetetrahydrofolate dehydrogenase (NADP+) / methenyltetrahydrofolate cyclohydrolase: HAP48_0014735, HAP48_0043495.
3) 5,10-Methenyltetrahydrofolate <=> 10-Formyltetrahydrofolate. 5,10-Methenyltetrahydrofolate + H2O <=> 10-Formyltetrahydrofolate + H+ (R01655, EC 3.5.4.9). Catalysed by methylenetetrahydrofolate dehydrogenase (NADP+) / methenyltetrahydrofolate cyclohydrolase: HAP48_0014735, HAP48_0043495.
4) 10-Formyltetrahydrofolate <=> Tetrahydrofolate. Reaction R00943. No gene is listed for this step.

[Methionine degradation (module M00035, partly present)]
1) L-Methionine => S-Adenosyl-L-methionine. Orthophosphate + Diphosphate + S-Adenosyl-L-methionine <=> ATP + L-Methionine + H2O (R00177, EC 2.5.1.6). Catalysed by S-adenosylmethionine synthetase: metK (HAP48_0047370).
2) S-Adenosyl-L-methionine => S-Adenosyl-L-homocysteine. Reaction R04858. No gene is listed for this step.
3) S-Adenosyl-L-homocysteine => L-Homocysteine. S-Adenosyl-L-homocysteine + H2O <=> Adenosine + L-Homocysteine (R00192, EC 3.13.2.1). Catalysed by adenosylhomocysteinase: ahcY (HAP48_0047365).
4) L-Serine + L-Homocysteine => L-Cystathionine. Reaction R01290. No gene is listed for this step.

[Further reactions]
* 5-Methyltetrahydrofolate <=> Tetrahydrofolate. 5-Methyltetrahydrofolate + L-Homocysteine <=> Tetrahydrofolate + L-Methionine (R00946, EC 2.1.1.13). Catalysed by 5-methyltetrahydrofolate--homocysteine methyltransferase: metH (HAP48_0019675).
* Tetrahydrofolate <=> 5,10-Methylenetetrahydrofolate. [Protein]-S8-aminomethyldihydrolipoyllysine + Tetrahydrofolate <=> Dihydrolipoylprotein + 5,10-Methylenetetrahydrofolate + Ammonia (R04125, EC 2.1.2.10). Catalysed by glycine cleavage system T protein (aminomethyltransferase): gcvT (HAP48_0046440).
* 5,10-Methylenetetrahydrofolate <=> Dihydrofolate. dUMP + 5,10-Methylenetetrahydrofolate <=> Dihydrofolate + dTMP (R02101, EC 2.1.1.45). Catalysed by thymidylate synthase: HAP48_0002450.
* Dihydrofolate <=> Tetrahydrofolate. Tetrahydrofolate + NAD+ <=> Dihydrofolate + NADH + H+ (R00936, EC 1.5.1.3). Catalysed by dihydrofolate reductase: HAP48_0002440.
* Dihydrofolate <=> Tetrahydrofolate. Tetrahydrofolate + NADP+ <=> Dihydrofolate + NADPH + H+ (R00939, EC 1.5.1.3). Catalysed by dihydrofolate reductase: HAP48_0002440.
* 5,10-Methylenetetrahydrofolate <=> Tetrahydrofolate. 5,10-Methylenetetrahydrofolate + dUMP + NADPH + H+ <=> Tetrahydrofolate + dTMP + NADP+ (R06613, EC 2.1.1.148). Catalysed by thymidylate synthase (FAD): thyX (HAP48_0043025).
* 5,10-Methylenetetrahydrofolate => 5-Methyltetrahydrofolate. 5-Methyltetrahydrofolate + NAD+ <=> 5,10-Methylenetetrahydrofolate + NADH + H+ (R07168, EC 1.5.1.54). Catalysed by methylenetetrahydrofolate reductase (NADH): metF (HAP48_0019680).
* 5,10-Methenyltetrahydrofolate => Folinic acid. Folinic acid <=> 5,10-Methenyltetrahydrofolate + H2O (R02300, EC 2.1.2.10). Catalysed by glycine cleavage system T protein (aminomethyltransferase): gcvT.
* Folinic acid => 5,10-Methenyltetrahydrofolate. ATP + Folinic acid + H+ <=> ADP + Orthophosphate + 5,10-Methenyltetrahydrofolate (R02301, EC 6.3.3.2). Catalysed by 5-formyltetrahydrofolate cyclo-ligase: HAP48_0020715.
* 5,10-Methenyltetrahydrofolate => Tetrahydrofolate. 5'-Phosphoribosylglycinamide + 5,10-Methenyltetrahydrofolate + H2O <=> 5'-Phosphoribosyl-N-formylglycinamide + Tetrahydrofolate (R04326, EC 2.1.2.2). Catalysed by phosphoribosylglycinamide formyltransferase 1: purN (HAP48_0036140).
* 10-Formyltetrahydrofolate => Tetrahydrofolate. 10-Formyltetrahydrofolate + H2O <=> Formate + Tetrahydrofolate (R00944, EC 3.5.1.10). Catalysed by formyltetrahydrofolate deformylase: purU (HAP48_0047445).
* 10-Formyltetrahydrofolate <=> Tetrahydrofolate. 10-Formyltetrahydrofolate + 5'-Phosphoribosylglycinamide <=> Tetrahydrofolate + 5'-Phosphoribosyl-N-formylglycinamide (R04325, EC 2.1.2.2). Catalysed by phosphoribosylglycinamide formyltransferase 1: purN.
* 10-Formyltetrahydrofolate <=> Tetrahydrofolate. 10-Formyltetrahydrofolate + 1-(5'-Phosphoribosyl)-5-amino-4-imidazolecarboxamide <=> Tetrahydrofolate + 1-(5'-Phosphoribosyl)-5-formamido-4-imidazolecarboxamide (R04560, EC 2.1.2.3). Catalysed by phosphoribosylaminoimidazolecarboxamide formyltransferase / IMP cyclohydrolase: purH (HAP48_0014970).
* Folate => Tetrahydrofolate. Tetrahydrofolate + 2 NAD+ <=> Folate + 2 NADH + 2 H+ (R00937, EC 1.5.1.3). Catalysed by dihydrofolate reductase: HAP48_0002440.
* Folate => Tetrahydrofolate. Tetrahydrofolate + 2 NADP+ <=> Folate + 2 NADPH + 2 H+ (R00940, EC 1.5.1.3). Catalysed by dihydrofolate reductase: HAP48_0002440.
* Folate <=> Dihydrofolate. Dihydrofolate + NAD+ <=> Folate + NADH + H+ (R02235, EC 1.5.1.3). Catalysed by dihydrofolate reductase: HAP48_0002440.
* Folate <=> Dihydrofolate. Dihydrofolate + NADP+ <=> Folate + NADPH + H+ (R02236, EC 1.5.1.3). Catalysed by dihydrofolate reductase: HAP48_0002440.

[Other genes on the map]
* gcvP (HAP48_0046450): aminomethyl-transferring glycine dehydrogenase [K00281; EC 1.4.4.2]
* lpdA (HAP48_0008200): dihydrolipoyl dehydrogenase [K00382; EC 1.8.1.4]
* lpdA (HAP48_0014150): dihydrolipoyl dehydrogenase [K00382; EC 1.8.1.4]
* lpdA (HAP48_0040045): dihydrolipoyl dehydrogenase [K00382; EC 1.8.1.4]
* gcvH (HAP48_0046445): glycine cleavage system protein GcvH [K02437]

[Modules complete in this genome]
* Tetrahydrofolate biosynthesis, GTP => THF (M00126)
* Glycine cleavage system (M00621)
